Solute transport > carrier-mediated transport > CDF superfamily > CaCA family
Arabidopsis thaliana, MapMan bin assignment (PLAZA 5.0)

Identifier: 24.2.9.1
Parent bin: Solute transport > carrier-mediated transport > CDF superfamily
Child terms with annotated genes: Solute transport > carrier-mediated transport > CDF superfamily > CaCA family > cation antiporter (CAX) (6); Solute transport > carrier-mediated transport > CDF superfamily > CaCA family > cation:calcium cation exchanger (CCX) (5); Solute transport > carrier-mediated transport > CDF superfamily > CaCA family > magnesium cation:proton antiporter (MHX) (1); Solute transport > carrier-mediated transport > CDF superfamily > CaCA family > cation exchanger (NCL/EF-CAX) (5)

Solute transport > carrier-mediated transport > CDF superfamily > CaCA family > cation antiporter (CAX) (6):
- CAX1 (cation exchanger 1)
- CAX2 (cation exchanger 2)
- CAX3 (cation exchanger 3)
- CAX4 (cation exchanger 4)
- CAX5 (cation exchanger 5)
- CAX6 (vacuolar cation/proton exchanger)

Solute transport > carrier-mediated transport > CDF superfamily > CaCA family > cation:calcium cation exchanger (CCX) (5):
- AT5G17850 (Sodium/calcium exchanger family protein)
- CAX7 (calcium exchanger 7)
- CAX11 (cation exchanger 11)
- CCX4 (cation calcium exchanger 4)
- CAX9 (cation exchanger 9)

Solute transport > carrier-mediated transport > CDF superfamily > CaCA family > magnesium cation:proton antiporter (MHX) (1):
MHX

Solute transport > carrier-mediated transport > CDF superfamily > CaCA family > cation exchanger (NCL/EF-CAX) (5):
- AT1G29020 (Calcium-binding EF-hand family protein)
- AT1G53210 (sodium/calcium exchanger family protein / calcium-binding EF hand family protein)
- AT2G34030 (Calcium-binding EF-hand family protein)
- AT2G34020 (Calcium-binding EF-hand family protein)
- AT1G29025 (Calcium-binding EF-hand family protein)
